A KEGG organism pathway
Organism: Acinetobacter corruptisaponis (Prokaryotes > Bacteria > other Gammaproteobacteria > Acinetobacter)
Genes are placed on KEGG's reference pathway by orthology. The organism may not use every step.
Only part of this genome's gene assignments is listed here.

Reaction sequence 1:
1. D-Fructose 6-phosphate + D-Glyceraldehyde 3-phosphate <=> D-Erythrose 4-phosphate + D-Xylulose 5-phosphate (R01067, EC 2.2.1.1). Catalysed by transketolase: tkt (QLH32_02580).
2. D-Erythrose 4-phosphate + D-Fructose 6-phosphate <=> Sedoheptulose 7-phosphate + D-Glyceraldehyde 3-phosphate. Sedoheptulose 7-phosphate + D-Glyceraldehyde 3-phosphate <=> D-Erythrose 4-phosphate + D-Fructose 6-phosphate (R08575, EC 2.2.1.2). Catalysed by transaldolase: tal (QLH32_03500).
3. Sedoheptulose 7-phosphate + D-Glyceraldehyde 3-phosphate <=> D-Ribose 5-phosphate + D-Xylulose 5-phosphate (R01641, EC 2.2.1.1). Catalysed by transketolase: tkt.
4. D-Xylulose 5-phosphate <=> D-Ribulose 5-phosphate. D-Ribulose 5-phosphate <=> D-Xylulose 5-phosphate (R01529, EC 5.1.3.1). Catalysed by ribulose-phosphate 3-epimerase: rpe (QLH32_14475).
5. D-Ribulose 5-phosphate <=> D-Ribose 5-phosphate. D-Ribose 5-phosphate <=> D-Ribulose 5-phosphate (R01056, EC 5.3.1.6). Catalysed by ribose 5-phosphate isomerase A: rpiA (QLH32_01170).

Reaction sequence 2 (genes listed for only part of it):
1. beta-D-Glucose 6-phosphate => D-Glucono-1,5-lactone 6-phosphate. Reaction R02736 or R10907.
2. D-Glucono-1,5-lactone 6-phosphate => 6-Phospho-D-gluconate. Reaction R02035.
3. 6-Phospho-D-gluconate => D-Ribulose 5-phosphate. Reaction R01528 or R10221.
4. D-Ribulose 5-phosphate <=> D-Xylulose 5-phosphate. Reaction R01529 (rpe), as in step 4 of reaction sequence 1.
5. From the product of step 3: D-Ribulose 5-phosphate <=> D-Ribose 5-phosphate. Reaction R01056 (rpiA), as in step 5 of reaction sequence 1.
6. D-Ribose 5-phosphate + D-Xylulose 5-phosphate <=> Sedoheptulose 7-phosphate + D-Glyceraldehyde 3-phosphate. Reaction R01641 (tkt), as in step 3 of reaction sequence 1.
7. Sedoheptulose 7-phosphate + D-Glyceraldehyde 3-phosphate <=> D-Erythrose 4-phosphate + D-Fructose 6-phosphate. Reaction R08575 (tal), as in step 2 of reaction sequence 1.
8. D-Erythrose 4-phosphate + D-Xylulose 5-phosphate <=> D-Fructose 6-phosphate + D-Glyceraldehyde 3-phosphate. Reaction R01067 (tkt), as in step 1 of reaction sequence 1.
9. D-Fructose 6-phosphate <=> alpha-D-Glucose 6-phosphate. alpha-D-Glucose 6-phosphate <=> D-Fructose 6-phosphate (R13199, EC 5.3.1.9). Catalysed by glucose-6-phosphate isomerase: pgi (QLH32_10435).
10. alpha-D-Glucose 6-phosphate <=> beta-D-Glucose 6-phosphate (R02739, EC 5.3.1.9). Catalysed by glucose-6-phosphate isomerase: pgi.

Further reactions:
D-Fructose 1,6-bisphosphate <=> D-Glyceraldehyde 3-phosphate. D-Fructose 1,6-bisphosphate <=> Glycerone phosphate + D-Glyceraldehyde 3-phosphate (R01068, EC 4.1.2.13). Catalysed by fructose-bisphosphate aldolase, class II: fba (QLH32_02920).
D-Ribose 5-phosphate <=> 5-Phospho-alpha-D-ribose 1-diphosphate. ATP + D-Ribose 5-phosphate <=> AMP + 5-Phospho-alpha-D-ribose 1-diphosphate (R01049, EC 2.7.6.1). Catalysed by ribose-phosphate pyrophosphokinase: QLH32_15220.
alpha-D-Glucose 6-phosphate <=> beta-D-Fructose 6-phosphate (R02740, EC 5.3.1.9). Catalysed by glucose-6-phosphate isomerase: pgi.
D-Gluconic acid <=> 2-Keto-D-gluconic acid. D-Gluconic acid + NADP+ <=> 2-Keto-D-gluconic acid + NADPH + H+ (R01739, EC 1.1.1.215). Catalysed by glyoxylate/hydroxypyruvate/2-ketogluconate reductase: QLH32_17780.
alpha-D-Ribose 1-phosphate <=> D-Ribose 5-phosphate (R01057, EC 5.4.2.2). Catalysed by phosphomannomutase / phosphoglucomutase: QLH32_15505.

Name of this pathway: Pentose phosphate pathway - Acinetobacter corruptisaponis
KEGG pathway acot00030
Class: Metabolism > Carbohydrate metabolism

Modules complete in this genome:
PRPP biosynthesis, ribose-5P => PRPP (M00005)
Pentose phosphate pathway, non-oxidative phase, fructose-6P => ribose-5P (M00007)
